Pathway: Cysteine and methionine metabolism - Dictyoglomus turgidum
KEGG pathway dtu00270
Organism: Dictyoglomus turgidum (Prokaryotes > Bacteria > Dictyoglomota > Dictyoglomus)
Projected from a reference pathway through KEGG orthologs, so not all of it need apply to this organism.
Only part of this genome's gene assignments is listed here.
Class: Metabolism > Amino acid metabolism

Cysteine biosynthesis, serine => cysteine (module M00021, complete in this genome)
1. L-Serine <=> O-Acetyl-L-serine. L-Serine + Acetyl-CoA <=> O-Acetyl-L-serine + CoA (R00586, EC 2.3.1.30). Catalysed by serine O-acetyltransferase: Dtur_1260.
2. O-Acetyl-L-serine + Hydrogen sulfide => L-Cysteine. O-Acetyl-L-serine + Hydrogen sulfide <=> L-Cysteine + Acetate (R00897, EC 2.5.1.47). Catalysed by cysteine synthase: Dtur_0030.

Methionine biosynthesis, aspartate => homoserine => methionine (module M00017, partly present)
1. L-Aspartate => 4-Phospho-L-aspartate. ATP + L-Aspartate <=> ADP + 4-Phospho-L-aspartate (R00480, EC 2.7.2.4). Catalysed by aspartate kinase: Dtur_1370.
2. 4-Phospho-L-aspartate => L-Aspartate 4-semialdehyde. L-Aspartate 4-semialdehyde + Orthophosphate + NADP+ <=> 4-Phospho-L-aspartate + NADPH + H+ (R02291, EC 1.2.1.11). Catalysed by aspartate-semialdehyde dehydrogenase: Dtur_1369.
3. L-Aspartate 4-semialdehyde <=> L-Homoserine. L-Homoserine + NAD+ <=> L-Aspartate 4-semialdehyde + NADH + H+ (R01773, EC 1.1.1.3). Catalysed by homoserine dehydrogenase: Dtur_1366. Alternatively: L-Homoserine + NADP+ <=> L-Aspartate 4-semialdehyde + NADPH + H+ (R01775, EC 1.1.1.3). Catalysed by homoserine dehydrogenase: Dtur_1366.
4. L-Homoserine <=> O-Succinyl-L-homoserine. Reaction R01777.
5. O-Succinyl-L-homoserine => L-Cystathionine. Reaction R03260.
6. From the product of step 3: L-Homoserine => O-Phospho-L-homoserine. ATP + L-Homoserine <=> ADP + O-Phospho-L-homoserine (R01771, EC 2.7.1.39). Catalysed by homoserine kinase: Dtur_1368.
7. O-Phospho-L-homoserine => L-Cystathionine. Reaction R13363.
8. L-Cystathionine => L-Homocysteine. Reaction R01286.
9. L-Homocysteine => L-Methionine. 5-Methyltetrahydrofolate + L-Homocysteine <=> Tetrahydrofolate + L-Methionine (R00946, EC 2.1.1.13). Catalysed by 5-methyltetrahydrofolate--homocysteine methyltransferase: Dtur_0073.

Methionine degradation (module M00035, partly present)
1. L-Methionine => S-Adenosyl-L-methionine. Orthophosphate + Diphosphate + S-Adenosyl-L-methionine <=> ATP + L-Methionine + H2O (R00177, EC 2.5.1.6). Catalysed by S-adenosylmethionine synthetase: Dtur_0921.
2. S-Adenosyl-L-methionine => S-Adenosyl-L-homocysteine. Reaction R04858.
3. S-Adenosyl-L-homocysteine => L-Homocysteine. S-Adenosyl-L-homocysteine + H2O <=> Adenosine + L-Homocysteine (R00192, EC 3.13.2.1). Catalysed by adenosylhomocysteinase: Dtur_0905.
4. L-Serine + L-Homocysteine => L-Cystathionine. Reaction R01290.

Further reactions
- 5'-Methylthioadenosine => S-Methyl-5-thio-D-ribose 1-phosphate. 5'-Methylthioadenosine + Orthophosphate <=> Adenine + S-Methyl-5-thio-D-ribose 1-phosphate (R01402, EC 2.4.2.28). Catalysed by purine-nucleoside/S-methyl-5'-thioadenosine phosphorylase / adenosine deaminase: Dtur_1240.
- S-Methyl-5-thio-D-ribose 1-phosphate <=> S-Methyl-5-thio-D-ribulose 1-phosphate (R04420, EC 5.3.1.23). Catalysed by methylthioribose-1-phosphate isomerase: Dtur_0929.
- 5'-Methylthioadenosine => 5'-S-Methyl-5'-thioinosine. 5'-Methylthioadenosine + H2O <=> 5'-S-Methyl-5'-thioinosine + Ammonia (R09660, EC 3.5.4.31). Catalysed by 5-methylthioadenosine/S-adenosylhomocysteine deaminase: Dtur_0930.
- 5'-S-Methyl-5'-thioinosine => S-Methyl-5-thio-D-ribose 1-phosphate. 5'-S-Methyl-5'-thioinosine + Orthophosphate <=> Hypoxanthine + S-Methyl-5-thio-D-ribose 1-phosphate (R09668, EC 2.4.2.44). Catalysed by 5'-methylthioinosine phosphorylase: Dtur_0928.
- L-Aspartate 4-semialdehyde => L-Homocysteine. Hydrogen sulfide + L-Aspartate 4-semialdehyde + 2 Reduced ferredoxin + 2 H+ <=> L-Homocysteine + H2O + 2 Oxidized ferredoxin (R12505, EC 2.8.1.16). Catalysed by L-aspartate semialdehyde sulfurtransferase: Dtur_0732; L-aspartate semialdehyde sulfurtransferase ferredoxin: Dtur_0733.
- S-Inosyl-L-homocysteine => S-Adenosyl-L-homocysteine. S-Adenosyl-L-homocysteine + H2O <=> S-Inosyl-L-homocysteine + Ammonia (R00193, EC 3.5.4.28). Catalysed by 5-methylthioadenosine/S-adenosylhomocysteine deaminase: Dtur_0930.
- 2-Oxobutanoate <=> (S)-2-Aminobutanoate. (S)-2-Aminobutanoate + 2-Oxoglutarate <=> 2-Oxobutanoate + L-Glutamate (R10991, EC 2.6.1.42). Catalysed by branched-chain amino acid aminotransferase: Dtur_1364.
- Mercaptopyruvate => 3-Mercaptolactate. 3-Mercaptolactate + NAD+ <=> Mercaptopyruvate + NADH + H+ (R03104, EC 1.1.1.27). Catalysed by L-lactate dehydrogenase: Dtur_0700.
- 3-Phosphonooxypyruvate <=> 3-Phospho-D-glycerate. 3-Phospho-D-glycerate + NAD+ <=> 3-Phosphonooxypyruvate + NADH + H+ (R01513, EC 1.1.1.95). Catalysed by D-3-phosphoglycerate dehydrogenase / 2-oxoglutarate reductase: Dtur_0039.
- O-Phospho-L-serine => L-Cysteine. O-Phospho-L-serine + Hydrogen sulfide <=> L-Cysteine + Orthophosphate (R07274, EC 2.5.1.47). Catalysed by cysteine synthase: Dtur_0030.
- (2R)-3-Sulfolactate => HSO3- + Pyruvate. (2R)-3-Sulfolactate <=> Pyruvate + HSO3- (R07633, EC 4.4.1.24). Catalysed by (2R)-sulfolactate sulfo-lyase subunit alpha: Dtur_0482; (2R)-sulfolactate sulfo-lyase subunit beta: Dtur_0481.

Modules complete in this genome
- Cysteine biosynthesis, serine => cysteine (M00021)
